A KEGG organism pathway
Organism: Chryseobacterium arthrosphaerae (Prokaryotes > Bacteria > Bacteroidota > Chryseobacterium)
Projected from a reference pathway through KEGG orthologs, so not all of it need apply to this organism.

## Genes
- EGY05_09760: RNA polymerase sigma factor RpoD/SigA [K03086]
- rpoN (EGY05_16670): RNA polymerase sigma-54 factor [K03092]

This pathway is Flagellar assembly - Chryseobacterium arthrosphaerae.
KEGG pathway carh02040
Class: Cellular Processes > Cell motility
